Lipid metabolism > glycerolipid biosynthesis > phosphatidylethanolamine > mitochondrial phosphatidylserine decarboxylation pathway > phosphatidylserine decarboxylase
Dioscorea dumetorum, MapMan bin assignment (PLAZA 5.0)

Identifier: 5.2.4.3.3
Parent bin: Lipid metabolism > glycerolipid biosynthesis > phosphatidylethanolamine > mitochondrial phosphatidylserine decarboxylation pathway

Genes assigned to this bin (3):
- DDU598G0012
- DDU102G0166
- DDU598G0003
